A KEGG organism pathway
Organism: Archaeoglobus veneficus (Prokaryotes > Archaea > Methanobacteriota > Archaeoglobus)
The steps and any description are KEGG's general ones. This genome's genes are matched to them by orthology.

Reactions:
- Acetyl-CoA + Malonyl-[acyl-carrier protein] => Acetoacetyl-[acp]. Acetyl-CoA + Malonyl-[acyl-carrier protein] <=> Acetoacetyl-[acp] + CoA + CO2 (R10707, EC 2.3.1.180). Catalysed by 3-oxoacyl-[acyl-carrier-protein] synthase III: Arcve_0794.
- Hexadecanoic acid => Palmitoyl-CoA. ATP + Hexadecanoic acid + CoA <=> AMP + Palmitoyl-CoA + Diphosphate (R01280, EC 6.2.1.3). Catalysed by long-chain-fatty-acid---CoA ligase: Arcve_1006.
- Long-chain fatty acid => Long-chain acyl-CoA. ATP + Long-chain fatty acid + CoA <=> AMP + Diphosphate + Long-chain acyl-CoA (R00390, EC 6.2.1.3). Catalysed by long-chain-fatty-acid---CoA ligase: Arcve_1006.

The pathway described above: Fatty acid biosynthesis - Archaeoglobus veneficus
KEGG pathway ave00061
Class: Metabolism > Lipid metabolism

Modules complete in this genome:
- beta-Oxidation, acyl-CoA synthesis (M00086)
